Organism: Caenorhabditis elegans

Inferred computationally, by protein orthology, from the curated human pathway; names of forms and residue numbers follow that pathway's proteins.

Steps:

(1) MYO9B inactivates RHOA
Inputs: H2O [cytosol] + RHOA:GTP [plasma membrane]
Outputs: RHOA:GDP [plasma membrane] + Pi [cytosol]
Catalysed by: MYO9B (hum-7) [cytosol], GTPase activator activity
Where:
  RHOA:GTP = complex of RHOA (rho-1), GTP
  RHOA:GDP = complex of GDP, RHOA (rho-1)
References, PMID: 9490638, 11207612, 26529257

Participating genes (2): hum-7, rho-1

Pathway: SLIT2:ROBO1 increases RHOA activity
Reactome R-CEL-8985586

Part of: Signaling by ROBO receptors

References, PMID: 20569485, 26529257